A KEGG organism pathway
Organism: Aedes albopictus (Asian tiger mosquito) (Eukaryotes > Animals > Insects > Diptera)
Derived from the reference map by orthology, which does not show that the pathway is active here.

Reaction sequence 1
(1) L-Leucine <=> 4-Methyl-2-oxopentanoate. L-Leucine + 2-Oxoglutarate <=> 4-Methyl-2-oxopentanoate + L-Glutamate (R01090, EC 2.6.1.42). Catalysed by branched-chain amino acid aminotransferase: Bcat (109410345).
(2) 4-Methyl-2-oxopentanoate + Enzyme N6-(lipoyl)lysine => [Dihydrolipoyllysine-residue (2-methylpropanoyl)transferase] S-(3-methylbutanoyl)dihydrolipoyllysine. 4-Methyl-2-oxopentanoate + Thiamin diphosphate <=> 3-Methyl-1-hydroxybutyl-ThPP + CO2 (R07601, EC 1.2.4.4). Catalysed by 2-oxoisovalerate dehydrogenase E1 component subunit alpha: BckdhA (109419256); 2-oxoisovalerate dehydrogenase E1 component subunit beta: BckdhB (109418091). Then: 3-Methyl-1-hydroxybutyl-ThPP + Enzyme N6-(lipoyl)lysine <=> [Dihydrolipoyllysine-residue (2-methylpropanoyl)transferase] S-(3-methylbutanoyl)dihydrolipoyllysine + Thiamin diphosphate (R07602, EC 1.2.4.4). Catalysed by 2-oxoisovalerate dehydrogenase E1 component subunit alpha: BckdhA; 2-oxoisovalerate dehydrogenase E1 component subunit beta: BckdhB.
(3) [Dihydrolipoyllysine-residue (2-methylpropanoyl)transferase] S-(3-methylbutanoyl)dihydrolipoyllysine => 3-Methylbutanoyl-CoA + Enzyme N6-(dihydrolipoyl)lysine. 3-Methylbutanoyl-CoA + Enzyme N6-(dihydrolipoyl)lysine <=> CoA + [Dihydrolipoyllysine-residue (2-methylpropanoyl)transferase] S-(3-methylbutanoyl)dihydrolipoyllysine (R04097, EC 2.3.1.168). Catalysed by 2-oxoisovalerate dehydrogenase E2 component (dihydrolipoyl transacylase): Dbct (109405352), 115256367.
(4) Enzyme N6-(dihydrolipoyl)lysine => Enzyme N6-(lipoyl)lysine. Enzyme N6-(dihydrolipoyl)lysine + NAD+ <=> Enzyme N6-(lipoyl)lysine + NADH + H+ (R07618, EC 1.8.1.4). Catalysed by dihydrolipoyl dehydrogenase: 109426525.
(5) From the product of step 3: 3-Methylbutanoyl-CoA => 3-Methylcrotonyl-CoA. 3-Methylbutanoyl-CoA + FAD <=> 3-Methylcrotonyl-CoA + FADH2 (R04095, EC 1.3.8.4, 1.3.8.7). Catalysed by acyl-CoA dehydrogenase: 109400603, Mcad (109404943), 115270110; isovaleryl-CoA dehydrogenase: 109401025, 109420869.
(6) 3-Methylcrotonyl-CoA => 3-Methylglutaconyl-CoA. ATP + 3-Methylcrotonyl-CoA + HCO3- <=> ADP + Orthophosphate + 3-Methylglutaconyl-CoA (R04138, EC 6.4.1.4). Catalysed by 3-methylcrotonyl-CoA carboxylase alpha subunit: Mccc1 (109405612); 3-methylcrotonyl-CoA carboxylase beta subunit: Mccc2 (109421723), 115254444.
(7) 3-Methylglutaconyl-CoA <=> (S)-3-Hydroxy-3-methylglutaryl-CoA. (S)-3-Hydroxy-3-methylglutaryl-CoA <=> 3-Methylglutaconyl-CoA + H2O (R02085, EC 4.2.1.18). Catalysed by methylglutaconyl-CoA hydratase: 109399132.
(8) (S)-3-Hydroxy-3-methylglutaryl-CoA => Acetoacetate. (S)-3-Hydroxy-3-methylglutaryl-CoA <=> Acetyl-CoA + Acetoacetate (R01360, EC 4.1.3.4). Catalysed by hydroxymethylglutaryl-CoA lyase: 109417755, 109420015, 115255270.

Further reactions
  3-Methyl-2-oxobutanoic acid + Thiamin diphosphate => 2-Methyl-1-hydroxypropyl-ThPP. 3-Methyl-2-oxobutanoic acid + Thiamin diphosphate <=> 2-Methyl-1-hydroxypropyl-ThPP + CO2 (R07599, EC 1.2.4.4). Catalysed by 2-oxoisovalerate dehydrogenase E1 component subunit alpha: BckdhA; 2-oxoisovalerate dehydrogenase E1 component subunit beta: BckdhB.
  2-Methyl-1-hydroxypropyl-ThPP + Enzyme N6-(lipoyl)lysine <=> [Dihydrolipoyllysine-residue (2-methylpropanoyl)transferase] S-(2-methylpropanoyl)dihydrolipoyllysine + Thiamin diphosphate (R07600, EC 1.2.4.4). Catalysed by 2-oxoisovalerate dehydrogenase E1 component subunit alpha: BckdhA; 2-oxoisovalerate dehydrogenase E1 component subunit beta: BckdhB.
  (S)-3-Methyl-2-oxopentanoic acid + Thiamin diphosphate => 2-Methyl-1-hydroxybutyl-ThPP. (S)-3-Methyl-2-oxopentanoic acid + Thiamin diphosphate <=> 2-Methyl-1-hydroxybutyl-ThPP + CO2 (R07603, EC 1.2.4.4). Catalysed by 2-oxoisovalerate dehydrogenase E1 component subunit alpha: BckdhA; 2-oxoisovalerate dehydrogenase E1 component subunit beta: BckdhB.
  Enzyme N6-(lipoyl)lysine + 2-Methyl-1-hydroxybutyl-ThPP => [Dihydrolipoyllysine-residue (2-methylpropanoyl)transferase] S-(2-methylbutanoyl)dihydrolipoyllysine + Thiamin diphosphate. 2-Methyl-1-hydroxybutyl-ThPP + Enzyme N6-(lipoyl)lysine <=> [Dihydrolipoyllysine-residue (2-methylpropanoyl)transferase] S-(2-methylbutanoyl)dihydrolipoyllysine + Thiamin diphosphate (R07604, EC 1.2.4.4). Catalysed by 2-oxoisovalerate dehydrogenase E1 component subunit alpha: BckdhA; 2-oxoisovalerate dehydrogenase E1 component subunit beta: BckdhB.
  [Dihydrolipoyllysine-residue (2-methylpropanoyl)transferase] S-(2-methylbutanoyl)dihydrolipoyllysine => (S)-2-Methylbutanoyl-CoA + Enzyme N6-(dihydrolipoyl)lysine. (S)-2-Methylbutanoyl-CoA + Enzyme N6-(dihydrolipoyl)lysine <=> CoA + [Dihydrolipoyllysine-residue (2-methylpropanoyl)transferase] S-(2-methylbutanoyl)dihydrolipoyllysine (R03174, EC 2.3.1.168). Catalysed by 2-oxoisovalerate dehydrogenase E2 component (dihydrolipoyl transacylase): Dbct, 115256367.
  (S)-2-Methylbutanoyl-CoA => 2-Methylbut-2-enoyl-CoA. (S)-2-Methylbutanoyl-CoA + Acceptor <=> 2-Methylbut-2-enoyl-CoA + Reduced acceptor (R03172, EC 1.3.8.1, 1.3.8.5, 1.3.8.7). Catalysed by butyryl-CoA dehydrogenase: 109402844, 109402853, 109422646, 115271087; acyl-CoA dehydrogenase: 109400603, Mcad, 115270110; short-chain 2-methylacyl-CoA dehydrogenase: 109407248, 115258624.
  2-Methylbut-2-enoyl-CoA => (2S,3S)-3-Hydroxy-2-methylbutanoyl-CoA. (2S,3S)-3-Hydroxy-2-methylbutanoyl-CoA <=> 2-Methylbut-2-enoyl-CoA + H2O (R04204, EC 4.2.1.17). Catalysed by enoyl-CoA hydratase: Echs1 (109402267), 109433172, 115257878; enoyl-CoA hydratase / long-chain 3-hydroxyacyl-CoA dehydrogenase: 109401379, Mtpalpha (109432898).
  (2S,3S)-3-Hydroxy-2-methylbutanoyl-CoA <=> 2-Methylacetoacetyl-CoA. (2S,3S)-3-Hydroxy-2-methylbutanoyl-CoA + NAD+ <=> 2-Methylacetoacetyl-CoA + NADH + H+ (R04203, EC 1.1.1.178, 1.1.1.35). Catalysed by 3-hydroxyacyl-CoA dehydrogenase: 109422205, 115260380; 3-hydroxyacyl-CoA dehydrogenase / 3-hydroxy-2-methylbutyryl-CoA dehydrogenase: 109427471, 109427473, 109427541, scu (115253538), 115253659, 115269370.
  2-Methylacetoacetyl-CoA => Propanoyl-CoA + Acetyl-CoA. Propanoyl-CoA + Acetyl-CoA <=> CoA + 2-Methylacetoacetyl-CoA (R00927, EC 2.3.1.16). Catalysed by acetyl-CoA acyltransferase 2: yip2 (109399517), 109404368; acetyl-CoA acyltransferase: Mtpbeta (109431576), 109622230.
  Acetyl-CoA <=> Acetoacetyl-CoA. 2 Acetyl-CoA <=> CoA + Acetoacetyl-CoA (R00238, EC 2.3.1.16, 2.3.1.9). Catalysed by acetyl-CoA C-acetyltransferase: 109416406, Acat1 (109420402), 109426727, Acat2 (115253562); acetyl-CoA acyltransferase 2: yip2, 109404368; acetyl-CoA acyltransferase: Mtpbeta, 109622230.
  Acetyl-CoA + Acetoacetyl-CoA => (S)-3-Hydroxy-3-methylglutaryl-CoA. (S)-3-Hydroxy-3-methylglutaryl-CoA + CoA <=> Acetyl-CoA + H2O + Acetoacetyl-CoA (R01978, EC 2.3.3.10). Catalysed by hydroxymethylglutaryl-CoA synthase: 109406056, 109409680.
  [Dihydrolipoyllysine-residue (2-methylpropanoyl)transferase] S-(2-methylpropanoyl)dihydrolipoyllysine => 2-Methylpropanoyl-CoA + Enzyme N6-(dihydrolipoyl)lysine. 2-Methylpropanoyl-CoA + Enzyme N6-(dihydrolipoyl)lysine <=> CoA + [Dihydrolipoyllysine-residue (2-methylpropanoyl)transferase] S-(2-methylpropanoyl)dihydrolipoyllysine (R02662, EC 2.3.1.168). Catalysed by 2-oxoisovalerate dehydrogenase E2 component (dihydrolipoyl transacylase): Dbct, 115256367.
  2-Methylpropanoyl-CoA => 2-Methylprop-2-enoyl-CoA. 2-Methylpropanoyl-CoA + Acceptor <=> 2-Methylprop-2-enoyl-CoA + Reduced acceptor (R02661, EC 1.3.8.1, 1.3.8.5, 1.3.8.7). Catalysed by butyryl-CoA dehydrogenase: 109402844, 109402853, 109422646, 115271087; acyl-CoA dehydrogenase: 109400603, Mcad, 115270110; short-chain 2-methylacyl-CoA dehydrogenase: 109407248, 115258624.
  2-Methylprop-2-enoyl-CoA => (S)-3-Hydroxyisobutyryl-CoA. 2-Methylprop-2-enoyl-CoA + H2O <=> (S)-3-Hydroxyisobutyryl-CoA (R04224, EC 4.2.1.17). Catalysed by enoyl-CoA hydratase: Echs1, 109433172, 115257878; enoyl-CoA hydratase / long-chain 3-hydroxyacyl-CoA dehydrogenase: 109401379, Mtpalpha.
  (S)-3-Hydroxyisobutyryl-CoA => (S)-3-Hydroxyisobutyrate. (S)-3-Hydroxyisobutyryl-CoA + H2O <=> CoA + (S)-3-Hydroxyisobutyrate (R05064, EC 3.1.2.4). Catalysed by 3-hydroxyisobutyryl-CoA hydrolase: 109400080, 115254377.
  (S)-3-Hydroxyisobutyrate <=> (S)-Methylmalonate semialdehyde. (S)-3-Hydroxyisobutyrate + NAD+ <=> (S)-Methylmalonate semialdehyde + NADH + H+ (R05066, EC 1.1.1.31). Catalysed by 3-hydroxyisobutyrate/3-hydroxypropionate dehydrogenase: 109417854, 109426815.
  (S)-Methylmalonate semialdehyde => Methylmalonate. (S)-Methylmalonate semialdehyde + NAD+ + H2O <=> Methylmalonate + NADH + H+ (R03869, EC 1.2.1.3). Catalysed by aldehyde dehydrogenase (NAD+): 109398248, 109400992, Aldh (109404972), 109416171, 109423816, 109430634, 115255015; aldehyde dehydrogenase family 7 member A1: Aldh7A1 (109412183).
  Methylmalonate => (R)-Methylmalonyl-CoA. Methylmalonate + CoA + ATP <=> (R)-Methylmalonyl-CoA + AMP + Diphosphate (R03383, EC 6.2.1.-). Catalysed by malonyl-CoA/methylmalonyl-CoA synthetase: 109402281, Acsf3 (115257375).
  3-Methylcrotonyl-CoA <=> 3-Hydroxyisovaleryl-CoA. 3-Hydroxyisovaleryl-CoA <=> 3-Methylcrotonyl-CoA + H2O (R04137, EC 4.2.1.17). Catalysed by enoyl-CoA hydratase: Echs1, 109433172, 115257878; enoyl-CoA hydratase / long-chain 3-hydroxyacyl-CoA dehydrogenase: 109401379, Mtpalpha.
  L-Valine <=> 3-Methyl-2-oxobutanoic acid. L-Valine + 2-Oxoglutarate <=> 3-Methyl-2-oxobutanoic acid + L-Glutamate (R01214, EC 2.6.1.42). Catalysed by branched-chain amino acid aminotransferase: Bcat.
  (R)-3-Amino-2-methylpropanoate <=> 2-Methyl-3-oxopropanoate. (R)-3-Amino-2-methylpropanoate + Pyruvate <=> 2-Methyl-3-oxopropanoate + L-Alanine (R02050, EC 2.6.1.40). Catalysed by alanine-glyoxylate transaminase / (R)-3-amino-2-methylpropionate-pyruvate transaminase: 109426022, 115268050.
  2-Methyl-3-oxopropanoate => Propanoyl-CoA. 2-Methyl-3-oxopropanoate + CoA + NAD+ <=> Propanoyl-CoA + CO2 + NADH + H+ (R00922, EC 1.2.1.27). Catalysed by malonate-semialdehyde dehydrogenase (acetylating) / methylmalonate-semialdehyde dehydrogenase: 109411223, 115262194.
  L-Isoleucine <=> (S)-3-Methyl-2-oxopentanoic acid. L-Isoleucine + 2-Oxoglutarate <=> (S)-3-Methyl-2-oxopentanoic acid + L-Glutamate (R02199, EC 2.6.1.42). Catalysed by branched-chain amino acid aminotransferase: Bcat.
  L-3-Aminoisobutanoate <=> (S)-Methylmalonate semialdehyde. L-3-Aminoisobutanoate + 2-Oxoglutarate <=> (S)-Methylmalonate semialdehyde + L-Glutamate (R04188, EC 2.6.1.22). Catalysed by 4-aminobutyrate aminotransferase / (S)-3-amino-2-methylpropionate transaminase: Gabat (109400686), 115270049.

Other genes on the map
  SCOT (109409975): succinyl-CoA:3-ketoacid-coenzyme
  109420219: LOW QUALITY PROTEIN: succinyl-CoA:3-ketoacid-coenzyme

The pathway described above: Valine, leucine and isoleucine degradation - Aedes albopictus (Asian tiger mosquito)
KEGG pathway aalb00280
Class: Metabolism > Amino acid metabolism

Modules complete in this genome
  Leucine degradation, leucine => acetoacetate + acetyl-CoA (M00036)
